Histidine metabolism - Dactylosporangium aurantiacum
KEGG pathway daur00340
Organism: Dactylosporangium aurantiacum (Prokaryotes > Bacteria > Actinomycetota > Dactylosporangium)
Projected from a reference pathway through KEGG orthologs, so not all of it need apply to this organism.
Class: Metabolism > Amino acid metabolism

Histidine biosynthesis, PRPP => histidine (module M00026, complete in this genome)
(1) 5-Phospho-alpha-D-ribose 1-diphosphate <=> 1-(5-Phospho-D-ribosyl)-ATP. 1-(5-Phospho-D-ribosyl)-ATP + Diphosphate <=> ATP + 5-Phospho-alpha-D-ribose 1-diphosphate (R01071, EC 2.4.2.17). Catalysed by ATP phosphoribosyltransferase: Daura_40610.
(2) 1-(5-Phospho-D-ribosyl)-ATP => Phosphoribosyl-AMP. 1-(5-Phospho-D-ribosyl)-ATP + H2O <=> Phosphoribosyl-AMP + Diphosphate (R04035, EC 3.6.1.31). Catalysed by phosphoribosyl-ATP pyrophosphohydrolase: Daura_40615.
(3) Phosphoribosyl-AMP => 5-(5-Phospho-D-ribosylaminoformimino)-1-(5-phosphoribosyl)-imidazole-4-carboxamide. Phosphoribosyl-AMP + H2O <=> 5-(5-Phospho-D-ribosylaminoformimino)-1-(5-phosphoribosyl)-imidazole-4-carboxamide (R04037, EC 3.5.4.19). Catalysed by phosphoribosyl-AMP cyclohydrolase: hisI (Daura_42385).
(4) 5-(5-Phospho-D-ribosylaminoformimino)-1-(5-phosphoribosyl)-imidazole-4-carboxamide <=> N-(5'-Phospho-D-1'-ribulosylformimino)-5-amino-1-(5''-phospho-D-ribosyl)-4-imidazolecarboxamide (R04640, EC 5.3.1.16). Catalysed by phosphoribosyl isomerase A: priA (Daura_42465).
(5) N-(5'-Phospho-D-1'-ribulosylformimino)-5-amino-1-(5''-phospho-D-ribosyl)-4-imidazolecarboxamide => D-erythro-1-(Imidazol-4-yl)glycerol 3-phosphate. N-(5'-Phospho-D-1'-ribulosylformimino)-5-amino-1-(5''-phospho-D-ribosyl)-4-imidazolecarboxamide + L-Glutamine <=> D-erythro-1-(Imidazol-4-yl)glycerol 3-phosphate + 1-(5'-Phosphoribosyl)-5-amino-4-imidazolecarboxamide + L-Glutamate (R04558, EC 4.3.2.10). Catalysed by imidazole glycerol-phosphate synthase subunit HisF: hisF (Daura_42460); imidazole glycerol-phosphate synthase subunit HisH: hisH (Daura_42475).
(6) D-erythro-1-(Imidazol-4-yl)glycerol 3-phosphate => 3-(Imidazol-4-yl)-2-oxopropyl phosphate. D-erythro-1-(Imidazol-4-yl)glycerol 3-phosphate <=> 3-(Imidazol-4-yl)-2-oxopropyl phosphate + H2O (R03457, EC 4.2.1.19). Catalysed by imidazoleglycerol-phosphate dehydratase: hisB (Daura_42485).
(7) 3-(Imidazol-4-yl)-2-oxopropyl phosphate <=> L-Histidinol phosphate. L-Histidinol phosphate + 2-Oxoglutarate <=> 3-(Imidazol-4-yl)-2-oxopropyl phosphate + L-Glutamate (R03243, EC 2.6.1.9). Catalysed by histidinol-phosphate aminotransferase: hisC (Daura_01435), Daura_42490, Daura_44895.
(8) L-Histidinol phosphate => L-Histidinol. L-Histidinol phosphate + H2O <=> L-Histidinol + Orthophosphate (R03013, EC 3.1.3.15). Catalysed by histidinol-phosphatase (PHP family): Daura_12525, Daura_28130; histidinol-phosphatase: hisN (Daura_05165), Daura_43455.
(9) L-Histidinol => L-Histidinal. L-Histidinol + NAD+ <=> L-Histidinal + NADH + H+ (R03012, EC 1.1.1.23). Catalysed by histidinol dehydrogenase: hisD (Daura_42495).
(10) L-Histidinal => L-Histidine. L-Histidinal + H2O + NAD+ <=> L-Histidine + NADH + H+ (R01163, EC 1.1.1.23). Catalysed by histidinol dehydrogenase: hisD.

Ergothioneine biosynthesis, bacteria, histidine => ergothioneine (module M01062, partly present)
(1) L-Glutamate + L-Cysteine => gamma-L-Glutamyl-L-cysteine. ATP + L-Glutamate + L-Cysteine <=> ADP + Orthophosphate + gamma-L-Glutamyl-L-cysteine (R00894, EC 6.3.2.2). Catalysed by glutamate---cysteine ligase: Daura_33830, egtA (Daura_38925).
(2) New starting compound: L-Histidine => Hercynine. L-Histidine + 3 S-Adenosyl-L-methionine + H+ <=> Hercynine + 3 S-Adenosyl-L-homocysteine (R01169, EC 2.1.1.44). Catalysed by L-histidine Nalpha-methyltransferase: egtD (Daura_38940).
(3) gamma-L-Glutamyl-L-cysteine + Hercynine => gamma-L-Glutamyl-S-(hercyn-2-yl)-L-cysteine S-oxide. Hercynine + gamma-L-Glutamyl-L-cysteine + Oxygen <=> gamma-L-Glutamyl-S-(hercyn-2-yl)-L-cysteine S-oxide + H2O (R11013, EC 1.14.99.50). Catalysed by gamma-glutamyl hercynylcysteine S-oxide synthase: egtB (Daura_38930).
(4) gamma-L-Glutamyl-S-(hercyn-2-yl)-L-cysteine S-oxide => S-(Hercyn-2-yl)-L-cysteine S-oxide. gamma-L-Glutamyl-S-(hercyn-2-yl)-L-cysteine S-oxide + H2O <=> S-(Hercyn-2-yl)-L-cysteine S-oxide + L-Glutamate (R11021, EC 3.5.1.118). Catalysed by gamma-glutamyl hercynylcysteine S-oxide hydrolase: egtC (Daura_38935).
(5) S-(Hercyn-2-yl)-L-cysteine S-oxide => Ergothioneine. Reaction R11023. No gene is listed for this step.

Histidine degradation, histidine => N-formiminoglutamate => glutamate (module M00045, partly present)
(1) L-Histidine => Urocanate. L-Histidine <=> Urocanate + Ammonia (R01168, EC 4.3.1.3). Catalysed by histidine ammonia-lyase: hutH (Daura_46180).
(2) Urocanate => 4-Imidazolone-5-propanoate. 4-Imidazolone-5-propanoate <=> Urocanate + H2O (R02914, EC 4.2.1.49). Catalysed by urocanate hydratase: Daura_46160.
(3) 4-Imidazolone-5-propanoate => N-Formimino-L-glutamate. 4-Imidazolone-5-propanoate + H2O <=> N-Formimino-L-glutamate (R02288, EC 3.5.2.7). Catalysed by imidazolonepropionase: hutI (Daura_46175).
(4) N-Formimino-L-glutamate => N-Formyl-L-glutamate. Reaction R02286. No gene is listed for this step.
(5) N-Formyl-L-glutamate => L-Glutamate. Reaction R00525. No gene is listed for this step.

Further reactions
- Imidazole-4-acetaldehyde => Imidazole-4-acetate. Imidazole-4-acetaldehyde + NAD+ + H2O <=> Imidazole-4-acetate + NADH + H+ (R04065, EC 1.2.1.3). Catalysed by aldehyde dehydrogenase (NAD+): Daura_04455, Daura_41415.

Modules complete in this genome
- Histidine biosynthesis, PRPP => histidine (M00026)
